# beta-Lactam resistance - Streptomyces formicae
KEGG pathway sfk01501
Organism: Streptomyces formicae (Prokaryotes > Bacteria > Actinomycetota > Streptomyces)
The steps and any description are KEGG's general ones. This genome's genes are matched to them by orthology.
Class: Human Diseases > Drug resistance: antimicrobial

The beta-lactam antibiotics are the most widely used group of antibiotics, which exert their effect by interfering with the structural crosslinking of peptidoglycans in bacterial cell walls. Over the past decades, a rapid increase in the number of beta-lactam-resistant clinical isolates is observed. Bacterial resistance to beta-lactam antibiotics can be achieved by any of the following strategies: producing inactivating enzymes called beta-lactamases, altering the beta-lactam targets of penicillin-binding proteins (PBPs), reducing transport of beta-lactams into the periplasmic space via changes in porins, and using the mechanisms for exclusion of beta-lactams by way of efflux pumps. Resistance may result from intrinsic properties of organisms, through gene mutations, and through plasmid- and transposon-specified genes.

## Interactions and regulation (reference wiring, genes placed by orthology)
  Key: -> activation, -| inhibition, => induced expression, =| repressed expression, --- binding, -+- dissociation, ..> indirect effect, -/- lost interaction, ... state change.
  KY5_5681c [penP] -| beta-Lactam antibiotics
  beta-Lactam antibiotics -| KY5_5163 [mrcA]; KY5_2722c [mrdA]; KY5_2070c [ftsI]
  beta-Lactam antibiotics -> KY5_5211 [oppA] group (KY5_5211 [oppA], KY5_5224 [oppA], KY5_5212 [oppB], KY5_5225 [oppB], KY5_5213 [oppC], KY5_5226 [oppC], KY5_5214 [oppD], KY5_5227 [oppD], KY5_5215 [oppF], KY5_5228 [oppF]) (indirect effect)
  beta-Lactam antibiotics -> KY5_0945 [blaR1]
  KY5_5211 [oppA] group -> KY5_2901 [nagZ]/KY5_5362 [nagZ]/KY5_6961c [nagZ] (indirect effect)

## Genes
  KY5_2901: Beta-hexosaminidase [K01207; EC 3.2.1.52]
  KY5_5362: Beta-hexosaminidase [K01207; EC 3.2.1.52]
  KY5_6961c: Beta-hexosaminidase [K01207; EC 3.2.1.52]
  KY5_5211: Dipeptide-binding ABC transporter, periplasmic substrate-binding component [K15580]
  KY5_5224: Oligopeptide ABC transporter, periplasmic oligopeptide-binding protein OppA [K15580]
  KY5_5212: Oligopeptide transport system permease protein OppB [K15581]
  KY5_5225: Oligopeptide transport system permease protein OppB [K15581]
  KY5_5213: Oligopeptide transport system permease protein OppC [K15582]
  KY5_5226: Oligopeptide transport system permease protein OppC [K15582]
  KY5_5214: Oligopeptide transport system permease protein OppB [K15583]
  KY5_5227: Oligopeptide transport system permease protein OppB [K15583]
  KY5_5215: Oligopeptide transport ATP-binding protein OppF [K10823]
  KY5_5228: Oligopeptide transport ATP-binding protein OppF [K10823]
  KY5_0945: Peptidase M48, Ste24p precursor [K02172]
  KY5_5681c: Beta-lactamase [K17836; EC 3.5.2.6]
  KY5_7896c: Beta-lactamase class
  KY5_5163: Multimodular transpeptidase-transglycosylase [K05366; EC 2.4.99.28, 3.4.16.4]
  KY5_2722c: Cell division protein FtsI [Peptidoglycan synthetase] [K05515; EC 3.4.16.4]
  KY5_2070c: Cell division protein FtsI [Peptidoglycan synthetase] [K03587; EC 3.4.16.4]

## Related pathways
  Peptidoglycan biosynthesis
